ascorbate glutathione cycle

Organism: Rosa chinensis
Source: RchinensisCyc enzyme list, placed on PMN pathways by enzyme name (computationally predicted pathway/genome database)

Reaction steps:
1. dehydroascorbate + 2 glutathione => L-ascorbate + glutathione disulfide (EC 1.8.5.1; 1.8.5.1-RXN)
   enzyme: dehydroascorbate reductase, encoded by RcHm_v2.0_Chr3g0462751, RcHm_v2.0_Chr5g0024091, RcHm_v2.0_Chr2g0136741, RcHm_v2.0_Chr3g0493051, RcHm_v2.0_Chr6g0311131, RcHm_v2.0_Chr1g0365431
   follows step 4
2. 2 L-ascorbate + hydrogen peroxide + 2 H+ => 2 monodehydroascorbate radical + 2 H2O (EC 1.11.1.11; RXN-3521)
   enzyme: L-ascorbate peroxidase, encoded by RcHm_v2.0_Chr5g0061461, RcHm_v2.0_Chr6g0296151, RcHm_v2.0_Chr3g0468551, RcHm_v2.0_Chr6g0297961, RcHm_v2.0_Chr6g0251981, RcHm_v2.0_Chr6g0252051, RcHm_v2.0_Chr6g0252121, RcHm_v2.0_Chr6g0252131, RcHm_v2.0_Chr6g0252201, RcHm_v2.0_Chr2g0099101, RcHm_v2.0_Chr2g0099111, RcHm_v2.0_Chr7g0242391, RcHm_v2.0_Chr7g0242491, RcHm_v2.0_Chr7g0242541
   follows step 3
3. H+ + 2 monodehydroascorbate radical + NADPH => 2 L-ascorbate + NADP+ + 2 H+ (EC 1.6.5; RXN-3522)
   no enzyme is linked to this step in the database
4. 2 monodehydroascorbate radical => L-ascorbate + dehydroascorbate + 2 H+ (RXN-3523; spontaneous)
   follows step 2

Genes (20): RcHm_v2.0_Chr3g0462751, RcHm_v2.0_Chr5g0024091, RcHm_v2.0_Chr2g0136741, RcHm_v2.0_Chr3g0493051, RcHm_v2.0_Chr6g0311131, RcHm_v2.0_Chr1g0365431, RcHm_v2.0_Chr5g0061461, RcHm_v2.0_Chr6g0296151, RcHm_v2.0_Chr3g0468551, RcHm_v2.0_Chr6g0297961, RcHm_v2.0_Chr6g0251981, RcHm_v2.0_Chr6g0252051, RcHm_v2.0_Chr6g0252121, RcHm_v2.0_Chr6g0252131, RcHm_v2.0_Chr6g0252201, RcHm_v2.0_Chr2g0099101, RcHm_v2.0_Chr2g0099111, RcHm_v2.0_Chr7g0242391, RcHm_v2.0_Chr7g0242491, RcHm_v2.0_Chr7g0242541

Identifier: PWY-2261
Synonyms: hydrogen peroxide detoxification
Pathway class: Reactive Oxygen Species Degradation
Evidence in the reference record: computational

Summary (from the reference record of this pathway):
Many metabolic processes, including respiration, photosynthetic electron transport and oxidation of glycolate in photorespiration, generate active oxygen species such as singleton oxygen and hydrogen peroxide. The toxic singleton oxygen and hydrogen peroxide can damage membrane lipids and certain enzymes and thus interrupt the cell function. The ascorbate-glutathione cycle scavenges hydrogen peroxide. In this cycle, ascorbate and glutathione are not consumed. They transfer reducing power from NADPH and reduce hydrogen peroxide to H2O. Hydrogen peroxide is reduced to H2O by ascorbate peroxidase using ascorbate, which generates monodehydroascorbate. Monodehydroascorbate is a radical. It can be reduced to ascorbate by monodehydroascorbate reductase. If not reduced rapidly, monodehydroascorbate is disproportionated into ascorbate and dehydroascorbate. Dehydroascorbate is reduced to ascorbate by dehydroascorbate reductase using reduced glutathione as the reducing agent. Oxidized glutathione is in-turn reduced by glutathione reductase using NADPH. The ascorbate-glutathione cycle presents in at least four different subcellular locations including the cytosol, chloroplast, mitochondrion and peroxisome. Studies of the Arabidopsis enzymes of the pathway show that the same set of enzymes, including ascorbate peroxidase, monodehydroascorbate reductase and glutathione reductase, are dual targeted to chloroplast and mitochondrion[PMID 12954611].
